A KEGG organism pathway
Organism: Streptococcus hillyeri (Prokaryotes > Bacteria > Bacilli > Streptococcus)
The steps and any description are KEGG's general ones. This genome's genes are matched to them by orthology.
Only part of this genome's gene assignments is listed here.

Reactions:
* L-Tyrosine => L-Tyrosyl-tRNA(Tyr). ATP + L-Tyrosine + tRNA(Tyr) <=> AMP + Diphosphate + L-Tyrosyl-tRNA(Tyr) (R02918, EC 6.1.1.1). Catalysed by tyrosyl-tRNA synthetase: tyrS (AB6M99_01095).
* L-Arginine => L-Arginyl-tRNA(Arg). ATP + L-Arginine + tRNA(Arg) <=> AMP + Diphosphate + L-Arginyl-tRNA(Arg) (R03646, EC 6.1.1.19). Catalysed by arginyl-tRNA synthetase: argS (AB6M99_10730).
* L-Asparagine => L-Asparaginyl-tRNA(Asn). ATP + L-Asparagine + tRNA(Asn) <=> AMP + Diphosphate + L-Asparaginyl-tRNA(Asn) (R03648, EC 6.1.1.22). Catalysed by asparaginyl-tRNA synthetase: asnS (AB6M99_02870).
* L-Asparaginyl-tRNA(Asn) => L-Aspartyl-tRNA(Asn). L-Asparaginyl-tRNA(Asn) + L-Glutamate + Orthophosphate + ADP <=> L-Aspartyl-tRNA(Asn) + L-Glutamine + ATP + H2O (R04212, EC 6.3.5.6). Catalysed by aspartyl-tRNA(Asn)/glutamyl-tRNA(Gln) amidotransferase subunit B: gatB (AB6M99_01550).
* L-Cysteine => L-Cysteinyl-tRNA(Cys). ATP + L-Cysteine + tRNA(Cys) <=> AMP + Diphosphate + L-Cysteinyl-tRNA(Cys) (R03650, EC 6.1.1.16). Catalysed by cysteinyl-tRNA synthetase: cysS (AB6M99_01315).
* L-Glutamate => L-Glutamyl-tRNA(Gln). ATP + L-Glutamate + tRNA(Gln) <=> AMP + Diphosphate + L-Glutamyl-tRNA(Gln) (R03651, EC 6.1.1.24). Catalysed by nondiscriminating glutamyl-tRNA synthetase: gltX (AB6M99_01375).
* Glutaminyl-tRNA => L-Glutamyl-tRNA(Gln). Glutaminyl-tRNA + L-Glutamate + Orthophosphate + ADP <=> L-Glutamyl-tRNA(Gln) + L-Glutamine + ATP + H2O (R03905, EC 6.3.5.7). Catalysed by aspartyl-tRNA(Asn)/glutamyl-tRNA(Gln) amidotransferase subunit B: gatB.
* Glycine => Glycyl-tRNA(Gly). ATP + Glycine + tRNA(Gly) <=> AMP + Diphosphate + Glycyl-tRNA(Gly) (R03654, EC 6.1.1.14). Catalysed by glycyl-tRNA synthetase alpha chain: glyQ (AB6M99_01725); glycyl-tRNA synthetase beta chain: glyS (AB6M99_01730).
* L-Histidine => L-Histidyl-tRNA(His). ATP + L-Histidine + tRNA(His) <=> AMP + Diphosphate + L-Histidyl-tRNA(His) (R03655, EC 6.1.1.21). Catalysed by histidyl-tRNA synthetase: hisS (AB6M99_10805).
* L-Isoleucine => L-Isoleucyl-tRNA(Ile). ATP + L-Isoleucine + tRNA(Ile) <=> AMP + Diphosphate + L-Isoleucyl-tRNA(Ile) (R03656, EC 6.1.1.5). Catalysed by isoleucyl-tRNA synthetase: ileS (AB6M99_04795).
* L-Leucine => L-Leucyl-tRNA. ATP + L-Leucine + tRNA(Leu) <=> AMP + Diphosphate + L-Leucyl-tRNA (R03657, EC 6.1.1.4). Catalysed by leucyl-tRNA synthetase: leuS (AB6M99_02115).
* L-Lysine => L-Lysyl-tRNA. ATP + L-Lysine + tRNA(Lys) <=> AMP + Diphosphate + L-Lysyl-tRNA (R03658, EC 6.1.1.6). Catalysed by lysyl-tRNA synthetase, class II: lysS (AB6M99_03585).
* L-Phenylalanine => L-Phenylalanyl-tRNA(Phe). ATP + L-Phenylalanine + tRNA(Phe) <=> AMP + Diphosphate + L-Phenylalanyl-tRNA(Phe) (R03660, EC 6.1.1.20). Catalysed by phenylalanyl-tRNA synthetase alpha chain: pheS (AB6M99_03205).
* L-Serine => L-Seryl-tRNA(Ser). ATP + L-Serine + tRNA(Ser) <=> AMP + Diphosphate + L-Seryl-tRNA(Ser) (R03662, EC 6.1.1.11). Catalysed by seryl-tRNA synthetase: serS (AB6M99_09180).
* L-Threonine => L-Threonyl-tRNA(Thr). ATP + L-Threonine + tRNA(Thr) <=> AMP + Diphosphate + L-Threonyl-tRNA(Thr) (R03663, EC 6.1.1.3). Catalysed by threonyl-tRNA synthetase: thrS (AB6M99_07405).
* L-Tryptophan => L-Tryptophanyl-tRNA(Trp). ATP + L-Tryptophan + tRNA(Trp) <=> AMP + Diphosphate + L-Tryptophanyl-tRNA(Trp) (R03664, EC 6.1.1.2). Catalysed by tryptophanyl-tRNA synthetase: trpS (AB6M99_10985).
* L-Aspartate => L-Aspartyl-tRNA(Asp). tRNA(Asp) + L-Aspartate + ATP <=> L-Aspartyl-tRNA(Asp) + Diphosphate + AMP (R05577, EC 6.1.1.12). Catalysed by aspartyl-tRNA synthetase: aspS (AB6M99_10785).
* L-Glutamate => L-Glutamyl-tRNA(Glu). tRNA(Glu) + L-Glutamate + ATP <=> L-Glutamyl-tRNA(Glu) + Diphosphate + AMP (R05578, EC 6.1.1.24). Catalysed by nondiscriminating glutamyl-tRNA synthetase: gltX.
* L-Serine => L-Seryl-tRNA(Sec). ATP + L-Serine + tRNA(Sec) <=> AMP + Diphosphate + L-Seryl-tRNA(Sec) (R08218, EC 6.1.1.11). Catalysed by seryl-tRNA synthetase: serS.

This pathway is Aminoacyl-tRNA biosynthesis - Streptococcus hillyeri.
KEGG pathway shil00970
Class: Genetic Information Processing > Translation
